Citrate cycle (TCA cycle) - Pelosinus fermentans
KEGG pathway pft00020
Organism: Pelosinus fermentans (Prokaryotes > Bacteria > other Bacillota > Pelosinus)
Projected from a reference pathway through KEGG orthologs, so not all of it need apply to this organism.
Class: Metabolism > Carbohydrate metabolism

[Citrate cycle, second carbon oxidation, 2-oxoglutarate => oxaloacetate (module M00011, complete in this genome)]
1) 2-Oxoglutarate + Enzyme N6-(lipoyl)lysine => [Dihydrolipoyllysine-residue succinyltransferase] S-succinyldihydrolipoyllysine. Reaction R00621 then R03316 or R01700. No gene is listed for this step.
2) [Dihydrolipoyllysine-residue succinyltransferase] S-succinyldihydrolipoyllysine <=> Succinyl-CoA + Enzyme N6-(dihydrolipoyl)lysine. Reaction R02570. No gene is listed for this step.
3) Enzyme N6-(dihydrolipoyl)lysine <=> Enzyme N6-(lipoyl)lysine. Enzyme N6-(dihydrolipoyl)lysine + NAD+ <=> Enzyme N6-(lipoyl)lysine + NADH + H+ (R07618, EC 1.8.1.4). Catalysed by dihydrolipoyl dehydrogenase: JBW_00942, JBW_03283, JBW_00959.
* Alternative to steps 1-2: 2-Oxoglutarate <=> Succinyl-CoA. 2 Reduced ferredoxin + Succinyl-CoA + CO2 + 2 H+ <=> 2 Oxidized ferredoxin + 2-Oxoglutarate + CoA (R01197, EC 1.2.7.11, 1.2.7.3). Catalysed by 2-oxoglutarate/2-oxoacid ferredoxin oxidoreductase subunit alpha: JBW_02679, JBW_03487, JBW_01343; 2-oxoglutarate/2-oxoacid ferredoxin oxidoreductase subunit beta: JBW_02678, JBW_03488, JBW_01344; 2-oxoglutarate ferredoxin oxidoreductase subunit delta: JBW_02680, JBW_01342; 2-oxoglutarate ferredoxin oxidoreductase subunit gamma: JBW_02677, JBW_01345.
4) Succinyl-CoA <=> Succinate. Succinyl-CoA + Acetate <=> Acetyl-CoA + Succinate (R10343, EC 2.8.3.18). Catalysed by succinyl-CoA:acetate CoA-transferase: JBW_01693, JBW_01710.
5) Succinate <=> Fumarate. Quinone + Succinate <=> Hydroquinone + Fumarate (R02164, EC 1.3.5.1). Catalysed by succinate dehydrogenase flavoprotein subunit: JBW_01526; succinate dehydrogenase iron-sulfur subunit: JBW_01527; succinate dehydrogenase cytochrome b subunit: JBW_01525.
6) Fumarate <=> (S)-Malate. (S)-Malate <=> Fumarate + H2O (R01082, EC 4.2.1.2). Catalysed by fumarate hydratase subunit alpha: JBW_01523; fumarate hydratase subunit beta: JBW_01524; fumarate hydratase, class II: JBW_03457.
7) (S)-Malate <=> Oxaloacetate. (S)-Malate + NAD+ <=> Oxaloacetate + NADH + H+ (R00342, EC 1.1.1.37). Catalysed by malate dehydrogenase: JBW_00783.

[Pyruvate oxidation, pyruvate => acetyl-CoA (module M00307, complete in this genome)]
1) Pyruvate + Thiamin diphosphate => 2-(alpha-Hydroxyethyl)thiamine diphosphate. Reaction R00014. No gene is listed for this step.
2) 2-(alpha-Hydroxyethyl)thiamine diphosphate + Enzyme N6-(lipoyl)lysine => [Dihydrolipoyllysine-residue acetyltransferase] S-acetyldihydrolipoyllysine + Thiamin diphosphate. Reaction R03270. No gene is listed for this step.
3) [Dihydrolipoyllysine-residue acetyltransferase] S-acetyldihydrolipoyllysine <=> Acetyl-CoA + Enzyme N6-(dihydrolipoyl)lysine. Acetyl-CoA + Enzyme N6-(dihydrolipoyl)lysine <=> CoA + [Dihydrolipoyllysine-residue acetyltransferase] S-acetyldihydrolipoyllysine (R02569, EC 2.3.1.12). Catalysed by pyruvate dehydrogenase E2 component (dihydrolipoyllysine-residue acetyltransferase): JBW_00938, JBW_00958.
* Alternative to steps 1-3: Pyruvate => Acetyl-CoA. Pyruvate + CoA + NAD+ <=> Acetyl-CoA + CO2 + NADH + H+ (R00209, EC 1.2.1.104). Catalysed by dihydrolipoyl dehydrogenase: JBW_00942, JBW_03283, JBW_00959; pyruvate dehydrogenase E2 component (dihydrolipoyllysine-residue acetyltransferase): JBW_00938, JBW_00958. Alternatively: 2 Reduced ferredoxin + Acetyl-CoA + CO2 + 2 H+ <=> 2 Oxidized ferredoxin + Pyruvate + CoA (R01196, EC 1.2.7.1, 1.2.7.11). Catalysed by 2-oxoglutarate/2-oxoacid ferredoxin oxidoreductase subunit alpha: JBW_02679, JBW_03487, JBW_01343; 2-oxoglutarate/2-oxoacid ferredoxin oxidoreductase subunit beta: JBW_02678, JBW_03488, JBW_01344; pyruvate-ferredoxin/flavodoxin oxidoreductase: JBW_02147, JBW_01314, JBW_02936, JBW_03517. Alternatively: Pyruvate + CoA + Oxidized flavodoxin <=> Acetyl-CoA + CO2 + Reduced flavodoxin (R10866, EC 1.2.8.1). Catalysed by pyruvate-ferredoxin/flavodoxin oxidoreductase: JBW_02147, JBW_01314, JBW_02936, JBW_03517.
4) Enzyme N6-(dihydrolipoyl)lysine <=> Enzyme N6-(lipoyl)lysine. Reaction R07618 (JBW_00942, JBW_03283, JBW_00959), as in step 3 of module M00011.

[Citrate cycle (TCA cycle, Krebs cycle) (module M00009, partly present)]
1) Acetyl-CoA + Oxaloacetate <=> Citrate. Reaction R00351. No gene is listed for this step.
2) Citrate <=> Isocitrate. Citrate <=> cis-Aconitate + H2O (R01325, EC 4.2.1.3). Catalysed by aconitate hydratase: JBW_01781, JBW_04520, JBW_04283. Then: Isocitrate <=> cis-Aconitate + H2O (R01900, EC 4.2.1.3). Catalysed by aconitate hydratase: JBW_01781, JBW_04520, JBW_04283. Alternatively: Citrate <=> Isocitrate (R01324, EC 4.2.1.3). Catalysed by aconitate hydratase: JBW_01781, JBW_04520, JBW_04283.
3) Isocitrate => 2-Oxoglutarate. Isocitrate + NADP+ <=> Oxalosuccinate + NADPH + H+ (R01899, EC 1.1.1.42). Catalysed by isocitrate dehydrogenase: JBW_01782. Then: Oxalosuccinate <=> 2-Oxoglutarate + CO2 (R00268, EC 1.1.1.42). Catalysed by isocitrate dehydrogenase: JBW_01782. Alternatively: Isocitrate + NADP+ <=> 2-Oxoglutarate + CO2 + NADPH + H+ (R00267, EC 1.1.1.42). Catalysed by isocitrate dehydrogenase: JBW_01782.
4) 2-Oxoglutarate + Enzyme N6-(lipoyl)lysine => [Dihydrolipoyllysine-residue succinyltransferase] S-succinyldihydrolipoyllysine. Reaction R00621 then R03316 or R01700. No gene is listed for this step.
5) [Dihydrolipoyllysine-residue succinyltransferase] S-succinyldihydrolipoyllysine <=> Succinyl-CoA + Enzyme N6-(dihydrolipoyl)lysine. Reaction R02570. No gene is listed for this step.
6) Enzyme N6-(dihydrolipoyl)lysine <=> Enzyme N6-(lipoyl)lysine. Reaction R07618 (JBW_00942, JBW_03283, JBW_00959), as in step 3 of module M00011.
* Alternative to steps 4-5: 2-Oxoglutarate <=> Succinyl-CoA. Reaction R01197 (JBW_02679, JBW_03487, JBW_01343, JBW_02678, JBW_03488, JBW_01344, JBW_02680, JBW_01342, JBW_02677, JBW_01345), as in the alternative to steps 1-2 of module M00011.
7) Succinyl-CoA <=> Succinate. Reaction R10343 (JBW_01693, JBW_01710), as in step 4 of module M00011.
8) Succinate <=> Fumarate. Reaction R02164 (JBW_01526, JBW_01527, JBW_01525), as in step 5 of module M00011.
9) Fumarate <=> (S)-Malate. Reaction R01082 (JBW_01523, JBW_01524, JBW_03457), as in step 6 of module M00011.
10) (S)-Malate <=> Oxaloacetate. Reaction R00342 (JBW_00783), as in step 7 of module M00011.

[Further reactions]
* Oxaloacetate => Phosphoenolpyruvate. ATP + Oxaloacetate <=> ADP + Phosphoenolpyruvate + CO2 (R00341, EC 4.1.1.49). Catalysed by phosphoenolpyruvate carboxykinase (ATP): JBW_01940, JBW_02704.

[Modules complete in this genome]
* Citrate cycle, second carbon oxidation, 2-oxoglutarate => oxaloacetate (M00011)
* Gluconeogenesis, oxaloacetate => fructose-6P (M00003)
* Pyruvate oxidation, pyruvate => acetyl-CoA (M00307)
